L-histidine degradation into L-glutamate in Solitalea longa

Class: Amino-acid degradation. Proteins placed by automatic annotation (unreviewed entries).

Sub-pathway: N-formimidoyl-L-glutamate from L-histidine
Step 1 of 3: histidine ammonia-lyase (EC 4.3.1.3). Genes: hutH (C3K47_01225, A0A2S5A992)
  L-histidine = trans-urocanate + NH4(+) [RHEA:21232]
Step 2 of 3: urocanate hydratase (EC 4.2.1.49). Genes: C3K47_08075 (A0A2S5A3X0)
  4-imidazolone-5-propanoate = trans-urocanate + H2O [RHEA:13101]
Step 3 of 3: imidazolonepropionase (EC 3.5.2.7). Genes: hutI (C3K47_00910, A0A2S5A9Y5)
  4-imidazolone-5-propanoate + H2O = N-formimidoyl-L-glutamate [RHEA:23660]
